EMBL GEMs Herbiconiux ginsengi CGMCC 4 3491, a genome-scale metabolic model of Herbiconiux ginsengi CGMCC 4 3491: subsystems with one or two reactions
The model file names no subsystems; reactions are grouped by the subsystem or pathway that their identifiers have in BiGG, VMH, KEGG or MetaCyc, so a group may be only a fragment of its pathway.

- (R)-Propane-1,2-diol -> H2O + Propanal in the cytosol. R Propane 1 2 diol dehydratase, no gene assigned.
- CoA + NAD+ + Propanal <-> H+ + NADH + Propanoyl-CoA in the cytosol. Methylmalonate-semialdehyde dehydrogenase (propanol) (EC 1.2.1.87), no gene assigned.
Subsystem: 1 2 Propanediol Catabolism

- CoA + 3-Oxoadipyl-CoA -> Acetyl-CoA + Succinyl-CoA in the cytosol. 3-oxoadipyl-CoA thiolase (EC 2.3.1.174), encoded by WP_092558196.1.
Subsystem: Benzoate degradation

- 4-Aminobutanal + H2O + NADP+ -> 4-Aminobutanoate + 2 H+ + NADPH in the cytosol. 4-Aminobutyraldehyde:NAD+ oxidoreductase (EC 1.2.1.3), encoded by WP_092548260.1.
Subsystem: Urea cycle and metabolism of amino groups

- N-Acetyl-D-glucosamine 6-phosphate <-> N-Acetyl-D-glucosamine 1-phosphate in the cytosol. Phosphoacetylglucosamine mutase (EC 5.4.2.3), encoded by WP_092547896.1.
Subsystem: Aminosugars metabolism

- (S)-2-Acetolactate + H+ -> CO2 + R Acetoin in the cytosol. Acetolactate decarboxylase (EC 4.1.1.5), encoded by WP_092558000.1.
Subsystem: Carbohydrate Metabolism

- ATP + CoA + Propionate (n-C3:0) -> AMP + Propanoyl-CoA + Diphosphate in the cytosol. Acetyl-CoA synthase (propionate) (EC 6.2.1.17), encoded by WP_092548823.1 or WP_092557579.1 or WP_092557791.1.
- ATP + Bicarbonate + Propanoyl-CoA -> ADP + H+ + (S)-Methylmalonyl-CoA + Phosphate in the cytosol. Propionyl-CoA carboxylase (EC 6.4.1.3), no gene assigned.
Subsystem: Propanoate metabolism

- Acetyl phosphate + H2O -> Acetate + H+ + Phosphate in the cytosol. Acylphosphatase (2) (EC 3.6.1.7), encoded by WP_092553888.1.
Subsystem: Pyruvate Met

- AMP + Inorganic triphosphate <-> ADP + Diphosphate in the cytosol. Adenylate kinase (Inorganic triphosphate) (EC 2.7.4.3), encoded by WP_092547933.1 or WP_092557577.1.
- ATP + Ammonium + UTP -> ADP + CTP + 2 H+ + Phosphate in the cytosol. CTP synthase  NH3 (EC 6.3.4.2), encoded by WP_092557013.1.
Subsystem: Nucleotide Metabolism

- DAMP + DATP <-> 2 DADP in the cytosol. Adenylate kinase (d form), encoded by WP_092547933.1.
Subsystem: Nucleotides

- Acetamide [extracellular space] <-> Acetamide [cytosol]. Acetamide transport, extracellular, no gene assigned.
Subsystem: Transport of unknown mechanism

- 5-amino-1-(5-phospho-D-ribosyl)imidazole + CO2 <-> 5-amino-1-(5-phospho-D-ribosyl)imidazole-4-carboxylate + H+ in the cytosol. Phosphoribosylaminoimidazole carboxylase (EC 4.1.1.21), encoded by WP_092556476.1 and WP_092556478.1.
Subsystem: IMP Biosynthesis

- H2O + NAD+ + Indole 3 acetaldehyde -> 2 H+ + NADH + Indole 3 acetate in the cytosol. Aldehyde dehydrogenase (indole-3-acetaldehyde, NAD) (EC 1.2.1.3), encoded by WP_092553346.1.
- 2-Oxoglutarate + L-Tryptophan <-> L-Glutamate + Indolepyruvate in the cytosol. Tryptophan transaminase (EC 2.6.1.27), encoded by WP_092550347.1 or WP_092555860.1 or WP_092557341.1.
Subsystem: Tryptophan metabolism

- H2O + Acetamide -> Acetate + Ammonium in the cytosol. Amidase (EC 3.5.1.4), encoded by WP_092556658.1.
- Choline + NAD+ -> Betaine aldehyde + H+ + NADH in the cytosol. Choline dehydrogenase (EC 1.1.1.1), encoded by WP_092554252.1 or WP_092554879.1.
Subsystem: Other Amino Acid Metabolism

- 2-Demethylmenaquinone 8 + S-Adenosyl-L-methionine + H+ -> S-Adenosyl-L-homocysteine + Menaquinol 8 in the cytosol. S-adenosylmethione:2-demthylmenaquinone methyltransferase (menaquinone 8), encoded by WP_092551562.1.
Subsystem: Ubiquinone Biosynthesis

- 199 H2O + Amylose (n=300 repeat units, alpha-1,4-glc) -> 100 D-Glucose + 100 Maltose in the extracellular space. Amylose hydrolysis by alpha-1,4-amylase, encoded by WP_092555281.1.
Subsystem: Starch metabolism

- L-Arginine + H2O -> Ornithine + Urea in the cytosol. Arginase (EC 3.5.3.1), encoded by WP_092554661.1.
Subsystem: Urea cycle/amino group metabolism

- Betaine aldehyde + H2O + NAD+ -> Glycine betaine + 2 H+ + NADH in the cytosol. Betaine-aldehyde dehydrogenase (EC 1.2.1.8), encoded by WP_092553376.1 or WP_092557434.1.
- Glycine + H+ + Lipoylprotein -> CO2 + S Aminomethyldihydrolipoylprotein in the cytosol. Glycine-cleavage complex (EC 1.4.4.2), encoded by WP_092557960.1.
Subsystem: Glycine, serine and threonine metabolism

- Betaine aldehyde + H2O + NADP+ -> Glycine betaine + 2 H+ + NADPH in the cytosol. Betaine-aldehyde dehydrogenase (EC 1.2.1.8), encoded by WP_092553376.1 or WP_092557434.1.
Subsystem: Alternate Carbon and Nitrogen source, Amines and Polyamines Metabolism

- O2 + Catechol -> 2-Hydroxymuconate semialdehyde in the cytosol. Catechol 2 3 dioxygenase (EC 1.13.11.2), encoded by WP_092557127.1.
- H2O + 2-Hydroxymuconate semialdehyde -> Formate + 2 H+ + 2-Oxopent-4-enoate in the cytosol. 2 hydroxymuconic semi aldehyde (EC 3.7.1.9), encoded by WP_092550907.1.
Subsystem: Aromatic Compounds Degradation, Toluene Pathway

- Dihydroneopterin -> Glycolaldehyde + 2 Amino 4 hydroxy 6 hydroxymethyl 7 8 dihydropteridine in the cytosol. Dihydroneopterin aldolase, encoded by WP_092548335.1.
- Chorismate + Ammonium -> 4-amino-4-deoxychorismate + H2O in the cytosol. PABB (EC 2.6.1.85), encoded by WP_092556892.1.
Subsystem: Folate biosynthesis

- (S)-Dihydroorotate + Menaquinone 6 <-> Orotate + Menaquinol 6 in the cytosol. DHORD3 (EC 1.3.3.1), encoded by WP_092552275.1.
Subsystem: UTP/CTP de novo Synthesis

- GTP + 3 H2O -> Formate + 2 H+ + Diphosphate + 2 5 Diamino 6 hydroxy 4 5 phosphoribosylamino pyrimidine in the cytosol. GTP cyclohydrolase II, encoded by WP_092556379.1.
- H+ + H2O + 2 5 Diamino 6 hydroxy 4 5 phosphoribosylamino pyrimidine -> 5-Amino-6-(5'-phosphoribosylamino)uracil + Ammonium in the cytosol. Diaminohydroxyphosphoribosylaminopyrimidine deaminase, encoded by WP_092557139.1.
Subsystem: Riboflavin metabolism

- Formate + NAD+ -> CO2 + NADH in the cytosol. Formate dehydrogenase (EC 1.2.1.2), encoded by WP_092549719.1 or (WP_092548272.1 and WP_092548275.1).
Subsystem: Methane metabolism

- 5,6,7,8-Tetrahydrofolate + S Aminomethyldihydrolipoylprotein -> 5,10-Methylenetetrahydrofolate + Ammonium + Dihydrolipolprotein in the cytosol. Glycine cleavage complex (EC 2.1.2.10), encoded by WP_092558044.1 or (WP_092557962.1 and WP_092558044.1).
Subsystem: One carbon pool by folate

- 3 H2O + Beta-1,3/1,4-glucan (Barley, n=4, Glc beta1->3,4 Glc) -> 4 D-Glucose in the cytosol. Glucan hydrolysis by beta-1,4- and beta-1,3 glucosidase, encoded by WP_092550955.1 or WP_092553765.1.
- 5 H2O + Beta-1,3/1,4-glucan (Barley, n=6, Glc beta1->3,4 Glc) -> 6 D-Glucose in the cytosol. Glucan hydrolysis by beta-1,4- and beta-1,3 glucosidase, encoded by WP_092550955.1 or WP_092553765.1.
Subsystem: Glucan Metabolism

- Glycolate + O2 -> Glyoxylate + Hydrogen peroxide in the cytosol. Glycolate oxidase (EC 1.1.3.15), encoded by WP_092554817.1.
- Glyoxylate + H2O + NAD+ -> 2 H+ + NADH + Oxalate in the cytosol. Glyoxylate oxidase, encoded by WP_092548260.1 or WP_092553380.1.
Subsystem: Glyoxylate and dicarboxylate metabolism

- ATP + (R)-Glycerate -> 3-Phospho-D-glycerate + ADP + H+ in the cytosol. Glycerate kinase (EC 2.7.1.31), encoded by WP_092557602.1 or WP_092558303.1.
Subsystem: Glyoxylate Metabolism

- 1124 H2O + Glycogen (n=1500 repeat units) (glc alpha 1,4/6 glc) -> 750 D-Glucose + 375 Maltose in the extracellular space. Glycogen hydrolysis by samylases, encoded by WP_092555281.1.
Subsystem: Glycogen Metabolism

- (R)-S-Lactoylglutathione <-> Reduced glutathione + Methylglyoxal in the cytosol. Glyoxalase I; Ni-dependent (EC 4.4.1.5), no gene assigned.
Subsystem: Calvin cycle/Pentose phosphate pathway

- 2 Reduced glutathione + Hydrogen peroxide -> Oxidized glutathione + 2 H2O in the cytosol. Glutathione peridoxase (EC 1.11.1.9), encoded by WP_092551075.1.
Subsystem: Glutathione metabolism

- 4-Hydroxyphenylacetate [extracellular space] <-> 4-Hydroxyphenylacetate [periplasm]. 4-hydroxyphenylacetate transport via diffusion (extracellular to periplasm), encoded by WP_092558495.1.
- Protoheme [periplasm] -> Protoheme [extracellular space]. Protoheme transport irreversible out via diffusion (periplasm to extracellular), no gene assigned.
Subsystem: Transport, Outer Membrane

- 2 H2 + NADP+ + Ferredoxin (oxidized form 4:2) <-> 3 H+ + NADPH + Ferredoxin (reduced form 4:2) in the cytosol. Ferredoxin NADPH linked hydrogenase, no gene assigned.
- FADH2 + Ubiquinone -> FAD + Ubiquinol in the cytosol. Succinate dehydrogenase cytochrome b, encoded by WP_092548826.1.
Subsystem: Energy Metabolism

- Isocitrate + NAD+ <-> 2-Oxoglutarate + CO2 + NADH in the cytosol. Isocitrate dehydrogenase (NAD) (EC 1.1.1.41), encoded by WP_092558454.1.
Subsystem: Citrate cycle (TCA cycle)

- Acetyl-CoA + 20 H+ + 7 Malonyl-CoA + 14 NADPH -> 7 CO2 + 8 CoA + 6 H2O + Hexadecanoate (n-C16:0) + 14 NADP+ in the cytosol. B-ketoacyl synthetase (palmitate, n-C16:0) (EC 2.3.1.85), encoded by WP_092552540.1 and WP_092558006.1.
Subsystem: Fatty acid elongation

- Potassium [cytosol] + H+ [extracellular space] -> H+ [cytosol] + Potassium [extracellular space]. Potassium transport out via proton antiport, encoded by WP_092550845.1 or WP_092550854.1 or WP_092550857.1 or WP_092550860.1 or WP_092558536.1.
- Nitrite [cytosol] -> Nitrite [extracellular space]. Nitrite transport, extracellular, encoded by WP_092547514.1.
Subsystem: Channel-type facilitator

- H2O + Laminaribiose -> 2 D-Glucose in the cytosol. Laminaribiase, encoded by WP_092550955.1 or WP_092553765.1.
Subsystem: Laminarine Metabolism

- H+ + NADPH + 0.5 O2 -> H2O + NADP+ in the cytosol. Mehler reaction (EC 1.6.3.2), encoded by WP_092549366.1.
Subsystem: Photosynthesis

- D-Glucose 6-phosphate -> 1D-myo-Inositol 1-phosphate in the cytosol. Myo Inositol 1 phosphate synthase (EC 5.5.1.4), encoded by WP_092550365.1.
Subsystem: Inositol phosphate metabolism

- Maltoheptaose -> Maltooligosyltrehalose in the cytosol. MOTS, encoded by WP_092555321.1.
- H2O + Maltooligosyltrehalose -> Maltopentaose + Trehalose in the cytosol. MOTH, encoded by WP_092555319.1.
Subsystem: Sugar Metabolism

- H+ + Nicotinate + 5-Phospho-alpha-D-ribose 1-diphosphate -> Nicotinate D-ribonucleotide + Diphosphate in the cytosol. NAPRTase (EC 2.4.2.11), encoded by WP_092553623.1.
Subsystem: Nicotinate and nicotinamide metabolism

- H+ + Ammonia <-> Ammonium in the cytosol. Ammomnium proton dissociation, spontaneous (no gene).
Subsystem: Other

- ATP + H2O -> ADP + H+ + Phosphate in the cytosol. Nucleoside-triphosphatase (ATP) (EC 3.6.4.9), encoded by WP_092548344.1 or WP_092550554.1 or WP_092553572.1.
- ATP + H2O -> ADP + H+ + Phosphate in the cytosol. ATP maintenance requirement (EC 3.6.1.15, 3.6.1.3, 3.6.1.5), spontaneous (no gene).
Subsystem: Biomass and maintenance functions

- H+ + Oxalate -> CO2 + Formate in the cytosol. Oxalate decarboxylase (EC 4.1.1.2), encoded by WP_092557893.1.
Subsystem: Photorespiration/Glyoxylate Degredation

- H+ + Pyruvate + Lipoamide -> CO2 + S-Acetyldihydrolipoamide in the cytosol. Pyruvate dehydrogenase (lipoamide) (EC 1.2.4.1), encoded by WP_092549100.1 or WP_092554403.1 or (WP_092551143.1 and WP_092551146.1).
- CoA + S-Acetyldihydrolipoamide <-> Acetyl-CoA + Dihydrolipoamide in the cytosol. Pyruvate dehydrogenase (dihydrolipoamide) reversible (EC 2.3.1.12), no gene assigned.
Subsystem: Gluconeogenesis

- ATP + Diphosphate -> ADP + Inorganic triphosphate in the cytosol. Polyphosphate kinase, encoded by WP_092547706.1 or WP_092548904.1.
- ATP + Phosphate -> ADP + Diphosphate in the cytosol. Polyphosphate kinase, encoded by WP_092548904.1.
Subsystem: Respiration

- D-4'-Phosphopantothenate + ATP + L-Cysteine -> N-((R)-4-Phosphopantothenoyl)-L-cysteine + AMP + H+ + Diphosphate in the cytosol. 4'-Phosphopantothenate:L-cysteine ligase (EC 6.3.2.5), encoded by WP_092552845.1.
Subsystem: CoA Biosynthesis

- O2 + Pyridoxine -> Hydrogen peroxide + Pyridoxal in the cytosol. Pyridoxine oxidase (EC 1.4.3.5), encoded by WP_092555907.1.
Subsystem: Vitamin B6 metabolism

- 2 Hydrogen peroxide + Pyridoxamine -> 2 H2O + Ammonium + 0.5 O2 + Pyridoxal in the cytosol. Pyridoxal oxidase (EC 1.4.3.5), encoded by WP_092555907.1.
Subsystem: Pyridoxine Metabolism

- ATP [cytosol] + H2O [cytosol] + Raffinose [extracellular space] -> ADP [cytosol] + H+ [cytosol] + Phosphate [cytosol] + Raffinose [cytosol]. Raffinose transport via ABC system (import), no gene assigned.
Subsystem: ATP-driven transport

- H2O + Raffinose -> D-Fructose + Melibiose in the cytosol. Raffinose hydrolyzing enzyme (EC 3.2.1.26), encoded by WP_092554978.1.
Subsystem: Raffinose Metabolism

- H2O + Raffinose -> D-Fructose + Melibiose in the periplasm. Raffinose hydrolase (EC 3.2.1.26), no gene assigned.
Subsystem: Alternate Carbon source

- H+ [extracellular space] + D-Sorbitol [extracellular space] -> H+ [cytosol] + D-Sorbitol [cytosol]. D sorbitol transport in via proton symport, no gene assigned.
Subsystem: Secondary transporters

- Isochorismate + Succinic semialdehyde -> 2-Succinyl-6-hydroxy-2,4-cyclohexadiene-1-carboxylate + Pyruvate in the cytosol. SHCHCS, encoded by WP_092549091.1.
- Fe2+ + Sirohydrochlorin 2 -> 2 H+ + Siroheme in the cytosol. SHCHF2, encoded by WP_092547523.1.
Subsystem: Cofactor Metabolism

- Pyruvate + L-Serine <-> L-Alanine + Hydroxypyruvate in the cytosol. Serine-pyruvate aminotransferase (EC 2.6.1.51), encoded by WP_092554893.1.
Subsystem: Alanine, aspartate and glutamate metabolism

- H+ + NADPH + Succinyl-CoA <-> CoA + NADP+ + Succinic semialdehyde in the cytosol. Succinyl-coA reductase (NADPH) (EC 1.2.1.76), encoded by WP_092551621.1.
Subsystem: Oxidoreduction of electron transfer metabolites

- Hydrogen peroxide + Reduced thioredoxin -> 2 H2O + Oxidized thioredoxin in the cytosol. Hydrogen peroxide reductase (thioredoxin) (EC 1.11.1.16), encoded by WP_092551075.1 or (WP_092550350.1 and WP_092556623.1) or (WP_092550641.1 and WP_092556623.1).
Subsystem: Cofactor and Prosthetic Group Metabolism

- H2O + Thiamin -> 4-Amino-5-hydroxymethyl-2-methylpyrimidine + 4-Methyl-5-(2-hydroxyethyl)-thiazole + H+ in the cytosol. Thiaminase (EC 3.5.99.2), no gene assigned.
Subsystem: Thiamine metabolism

- 2 H2O + O2 + Urate -> Allantoin + CO2 + Hydrogen peroxide in the cytosol. Uricase (EC 1.7.3.3), no gene assigned.
Subsystem: Nucleotides and nucleic acids